ID signaling
Bos taurus pathway, WikiPathways WP53
This pathway was inferred from Homo sapiens pathway WP53.gpml (WP53_r142047) with a 100.0% conversion rate.
Classified as: signaling pathway; Inhibitor of DNA binding signaling pathway

The Inhibitor of DNA binding (ID) proteins belong to the class V HLH family of transcription factors. Four ID proteins (ID 1-4)are known in humans. Unlike the basic HLH (bHLH) transcription factors, ID proteins lack the basic DNA binding region. They can heterodimerize with class I bHLH transcription factors to form inactive complexes. They thus act as dominant negative inhibitors of the class I bHLH transcription factors. They are also capable of regulating the activity of class II HLH transcription factors. Since, class I and II HLH proteins regulate the expression of cell type-specific genes and differentiated phenotype, ID proteins are thought to regulate the cross-talk between the pathways involved in cell growth and differentiation. Aberrant expression of ID proteins are found in many primary tumors and are found to regulate many steps in cancer progression including neo-angiogenesis, invasion and migration, proliferation and growth, cell-cell interaction and differentiation. These include head and neck squamous cell carcinoma, esophageal squamous cell carcinoma, melanoma, hepatocellular carcinonoma, pancreatic cancer, ovarian cancer, cervical cancer, breast cancer  and prostate cancer. Among the transcription factors that ID proteins associate with are the Ets family members (ELKs)  and paired box family (PAXs). They can also bind to the retinoblastoma and retinoblastoma-like proteins (RBLs), which are thought to be tumor suppressors. IDs can also be phosphorylated by CDK2.
  
Please access this pathway at NetSlim database.

If you use this pathway, please cite following paper:
Kandasamy, K., Mohan, S. S., Raju, R., Keerthikumar, S., Kumar, G. S. S., Venugopal, A. K., Telikicherla, D., Navarro, J. D., Mathivanan, S., Pecquet, C., Gollapudi, S. K., Tattikota, S. G., Mohan, S., Padhukasahasram, H., Subbannayya, Y., Goel, R., Jacob, H. K. C., Zhong, J., Sekhar, R., Nanjappa, V., Balakrishnan, L., Subbaiah, R., Ramachandra, Y. L., Rahiman, B. A., Prasad, T. S. K., Lin, J., Houtman, J. C. D., Desiderio, S., Renauld, J., Constantinescu, S. N., Ohara, O., Hirano, T., Kubo, M., Singh, S., Khatri, P., Draghici, S., Bader, G. D., Sander, C., Leonard, W. J. and Pandey, A. (2010). NetPath: A public resource of curated signal transduction pathways.  Genome Biology . 11:R3.

Steps of the pathway (the order is not curated; it follows the arrows of the diagram):
1. Receptor leads to ID1/ ID2/ ID3 protein expression (dashed line)
2. ID1 leads to ELK4 + ELK1 (ID1 interacts with SAP1 in Cos-7 cells.)
3. ID2 {P} leads to PAX2 (ID2 interacts with PAX2 in NIH 3T3 and Cos-7 cells.)
4. CCNE1 leads to ID3 {P}
5. ID3 {P} leads to SREBF1 + PAX5
6. ID3 {P} leads to MYOD1 + ELK1 (ID3 interacts with MYOD1 in HeLa cells.)

Also drawn, without a connecting line: CDK2

Gene products (16): RBL1, RB1, ELK3, PAX5, MYOD1, PAX8, ELK1, RBL2, ID3, ELK4, CCNE1, PAX2, CDK2, SREBF1, ID2, ID1

Diagram labels: LEGEND; mRNA; Protein; Enzyme complex; Protein-protein interaction; Leads to through unknown mechanism; Positive regulation of gene expression; Negative regulation of gene expression; Auto catalysis; Acetylation; Deacetylation; Phosphorylation; Dephosphorylation; Sumoylation; Desumoylation; Ubiquitination; Deubiquitination; Methylation; Demethylation; Regulation of gene expression; Palmitoylation; Proteolytic cleavage; Inhibition; Transport; Induced catalysis
References:
- Kandasamy K et al. (2010) NetPath: a public resource of curated signal transduction pathways. Genome Biol. PMID 20067622